FMN biosynthesis in Methylophilus rhizosphaerae

Class: Cofactor biosynthesis. Proteins placed by automatic annotation (unreviewed entries).

Sub-pathway: FMN from riboflavin (ATP route)
Step 1 of 1: riboflavin kinase (EC 2.7.1.26); FAD synthase (EC 2.7.7.2). Genes: SAMN05192566_2487 (A0A1G9EW42)
  riboflavin + ATP = FMN + ADP + H(+) [RHEA:14357]
  FMN + ATP + H(+) = FAD + diphosphate [RHEA:17237]
